Fatty Acid Metabolism in Anaerolinea thermolimosa IMO 1
Subsystem of EMBL GEMs Anaerolinea thermolimosa IMO 1, a genome-scale metabolic model of Anaerolinea thermolimosa IMO 1. It holds 6 reactions.
The model file names no subsystems; reactions are grouped by the subsystem or pathway that their identifiers have in BiGG, VMH, KEGG or MetaCyc, so a group may be only a fragment of its pathway.

reaction | equation | compartment | EC | gene rule | PMID
Palmitoyl CoA desaturase  n C160CoA   n C161CoA | H+ + NADPH + O2 + Palmitoyl-CoA (n-C16:0CoA) → 2 H2O + Hexadecenoyl-CoA (n-C16:1CoA) + NADP+ | cytosol | 1.14.19.1 | - | -
FAO10 | ATP + 9 CoA + 7 FAD + 8 H2O + 8 NAD+ + Octadecenoate (n-C18:1) → 9 Acetyl-CoA + AMP + 7 FADH2 + 8 H+ + 8 NADH + Diphosphate | cytosol | - | - | -
FAO11 | ATP + 8 CoA + 6 FAD + 7 H2O + Hexadecenoate (n-C16:1) + 7 NAD+ → 8 Acetyl-CoA + AMP + 6 FADH2 + 7 H+ + 7 NADH + Diphosphate | cytosol | - | - | -
Fatty acid synthase  n C100 | 3 H+ + Malonyl-CoA + 2 NADPH + Octanoate (n-C8:0) → CO2 + CoA + Decanoate (n-C10:0) + H2O + 2 NADP+ | cytosol | 2.3.1.85 | - | -
Fatty acid synthase  n C120 | Decanoate (n-C10:0) + 3 H+ + Malonyl-CoA + 2 NADPH → CO2 + CoA + Dodecanoate (n-C12:0) + H2O + 2 NADP+ | cytosol | 2.3.1.85 | - | -
PLIPA1E180 | H2O + Phosphatidylethanolamine (dioctadecanoyl, n-C18:0) → 2-Acyl-sn-glycero-3-phosphoethanolamine (n-C18:0) + H+ + Octadecanoate (n-C18:0) | cytosol | 3.1.1.32 | - | -